MapMan bin: Protein translocation > nucleus > nucleocytoplasmic transport > nuclear pore complex (NPC) > outer ring > scaffold nucleoporin (ELYS)
Species: Chenopodium quinoa
Database: MapMan bin assignment (PLAZA 5.0)
Identifier: 23.5.1.1.1.10
Parent bin: Protein translocation > nucleus > nucleocytoplasmic transport > nuclear pore complex (NPC) > outer ring

Genes assigned to this bin (2):
- LOC110722835 (E3 ubiquitin-protein ligase HOS1-like)
- LOC110732371 (E3 ubiquitin-protein ligase HOS1-like)
